# Cytoskeleton organisation > plastid movement

Organism: Chenopodium quinoa
Source: MapMan bin assignment (MapMan store resource 546)

Cytoskeleton organisation > plastid movement > motility factor (CHUP) (2):
aur62039739-ra, aur62036291-ra

Cytoskeleton organisation > plastid movement > accessory motility factor (KAC) (2):
- aur62003657-ra
- aur62017965-ra

Cytoskeleton organisation > plastid movement > actin filament-bundling factor (THRUMIN) (2):
- aur62030706-ra
- aur62010865-ra

Cytoskeleton organisation > plastid movement > actin stability factor (PMI1) (2):
- aur62024103-ra
- aur62035163-ra

Cytoskeleton organisation > plastid movement > actin stability co-factor (PMIR) (5):
aur62041655-ra, aur62020566-ra, aur62035534-ra, aur62020562-ra, aur62009105-ra

Cytoskeleton organisation > plastid movement > actin filament reorganisation factor (JAC1) (2):
aur62033850-ra, aur62041683-ra

Cytoskeleton organisation > plastid movement > WEB1-PMI2 actin filament reorganisation complex (4):
- aur62009040-ra
- aur62023266-ra
- aur62029382-ra
- aur62034288-ra

Identifier: 20.5
Parent bin: Cytoskeleton organisation
Child terms with annotated genes: Cytoskeleton organisation > plastid movement > motility factor (CHUP) (2); Cytoskeleton organisation > plastid movement > accessory motility factor (KAC) (2); Cytoskeleton organisation > plastid movement > actin filament-bundling factor (THRUMIN) (2); Cytoskeleton organisation > plastid movement > actin stability factor (PMI1) (2); Cytoskeleton organisation > plastid movement > actin stability co-factor (PMIR) (5); Cytoskeleton organisation > plastid movement > actin filament reorganisation factor (JAC1) (2); Cytoskeleton organisation > plastid movement > WEB1-PMI2 actin filament reorganisation complex (4)
